MapMan bin: Protein modification > lipidation > glycophosphatidylinositol (GPI) anchor addition > GPI pre-assembly > phosphodiesterase (PIG-O)
Species: Solanum lycopersicum
Database: MapMan bin assignment (PLAZA 5.0)
Identifier: 18.3.4.1.8
Parent bin: Protein modification > lipidation > glycophosphatidylinositol (GPI) anchor addition > GPI pre-assembly

Genes assigned to this bin (1):
- Solyc07g014610.4
